IMP biosynthesis via de novo pathway in Methanococcus aeolicus Nankai-3

Class: Purine metabolism. Proteins placed by automatic annotation (unreviewed entries).

Sub-pathway: 5-amino-1-(5-phospho-D-ribosyl)imidazole from N(2)-formyl-N(1)-(5-phospho-D-ribosyl)glycinamide
Step 1 of 2: phosphoribosylformylglycinamidine synthase (EC 6.3.5.3). Genes: purS (Maeo_1417, A6UWX1)
  N(2)-formyl-N(1)-(5-phospho-beta-D-ribosyl)glycinamide + L-glutamine + ATP + H2O = 2-formamido-N(1)-(5-O-phospho-beta-D-ribosyl)acetamidine + L-glutamate + ADP + phosphate + H(+) [RHEA:17129]
Step 1 of 2: phosphoribosylformylglycinamidine synthase (EC 6.3.5.3); glutaminase (EC 3.5.1.2). Genes: purQ (Maeo_0678, A6UUU0)
  N(2)-formyl-N(1)-(5-phospho-beta-D-ribosyl)glycinamide + L-glutamine + ATP + H2O = 2-formamido-N(1)-(5-O-phospho-beta-D-ribosyl)acetamidine + L-glutamate + ADP + phosphate + H(+) [RHEA:17129]
  L-glutamine + H2O = L-glutamate + NH4(+) [RHEA:15889]
Step 2 of 2: phosphoribosylformylglycinamidine cyclo-ligase (EC 6.3.3.1). Genes: purM (Maeo_0810, A6UV71)
  2-formamido-N(1)-(5-O-phospho-beta-D-ribosyl)acetamidine + ATP = 5-amino-1-(5-phospho-beta-D-ribosyl)imidazole + ADP + phosphate + H(+) [RHEA:23032]

Sub-pathway: 5-amino-1-(5-phospho-D-ribosyl)imidazole-4-carboxylate from 5-amino-1-(5-phospho-D-ribosyl)imidazole (N5-CAIR route)
Step 2 of 2: 5-(carboxyamino)imidazole ribonucleotide mutase (EC 5.4.99.18). Genes: purE (Maeo_0103, A6UT73)
  5-carboxyamino-1-(5-phospho-D-ribosyl)imidazole + H(+) = 5-amino-1-(5-phospho-D-ribosyl)imidazole-4-carboxylate [RHEA:13193]

Sub-pathway: 5-amino-1-(5-phospho-D-ribosyl)imidazole-4-carboxamide from 5-amino-1-(5-phospho-D-ribosyl)imidazole-4-carboxylate
Step 1 of 2: phosphoribosylaminoimidazolesuccinocarboxamide synthase (EC 6.3.2.6). Genes: purC (Maeo_0468, A6UU82), purC (Maeo_1445, A6UWZ9)
  5-amino-1-(5-phospho-D-ribosyl)imidazole-4-carboxylate + L-aspartate + ATP = (2S)-2-[5-amino-1-(5-phospho-beta-D-ribosyl)imidazole-4-carboxamido]succinate + ADP + phosphate + 2 H(+) [RHEA:22628]
Step 2 of 2: adenylosuccinate lyase (EC 4.3.2.2). Genes: Maeo_0986 (A6UVP2)
  (2S)-2-[5-amino-1-(5-phospho-beta-D-ribosyl)imidazole-4-carboxamido]succinate = 5-amino-1-(5-phospho-beta-D-ribosyl)imidazole-4-carboxamide + fumarate [RHEA:23920]
  N(6)-(1,2-dicarboxyethyl)-AMP = fumarate + AMP [RHEA:16853]

Sub-pathway: N(1)-(5-phospho-D-ribosyl)glycinamide from 5-phospho-alpha-D-ribose 1-diphosphate
Step 1 of 2: amidophosphoribosyltransferase (EC 2.4.2.14). Genes: purF (Maeo_0292, A6UTQ9)
  5-phospho-beta-D-ribosylamine + L-glutamate + diphosphate = 5-phospho-alpha-D-ribose 1-diphosphate + L-glutamine + H2O [RHEA:14905]
Step 2 of 2: phosphoribosylamine--glycine ligase (EC 6.3.4.13). Genes: purD (Maeo_1322, A6UWM6)
  5-phospho-beta-D-ribosylamine + glycine + ATP = N(1)-(5-phospho-beta-D-ribosyl)glycinamide + ADP + phosphate + H(+) [RHEA:17453]
